Organism: Upupa epops. Proteins placed by automatic annotation (unreviewed entries).

Sub-pathway: thiamine diphosphate from thiamine
Step 1 of 1. Genes: Tpk1 (UPUEPO_R09455, A0A7K6ARS9)
  thiamine + UTP = thiamine diphosphate + UMP + H(+) [RHEA:79423]

Pathway: thiamine diphosphate biosynthesis (cofactor biosynthesis) in Upupa epops.
